# Base excision repair - Rhodoluna lacicola
KEGG pathway rla03410
Organism: Rhodoluna lacicola (Prokaryotes > Bacteria > Actinomycetota > Rhodoluna)
Derived from the reference map by orthology, which does not show that the pathway is active here.
Class: Genetic Information Processing > Replication and repair

Genes:
- Rhola_00009450: Uracil DNA glycosylase [K03648; EC 3.2.2.27]
- Rhola_00009060: Formamidopyrimidine-DNA glycosylase [K10563; EC 3.2.2.23, 4.2.99.18]
- Rhola_00005740: Formamidopyrimidine-DNA glycosylase [K05522; EC 3.2.2.-, 4.2.99.18]
- Rhola_00004310: 3-methyladenine DNA glycosylase [K01246; EC 3.2.2.20]
- Rhola_00011580: exodeoxyribonuclease III [K01142; EC 3.1.11.2]
- Rhola_00013540: exodeoxyribonuclease III [K01142; EC 3.1.11.2]
- Rhola_00005400: DNA ligase, NAD-dependent [K01972; EC 6.5.1.2]
